Organism: Ornithinimicrobium ciconiae. Proteins placed by automatic annotation (unreviewed entries).

Sub-pathway: (S)-malate from fumarate
Step 1 of 1: fumarate hydratase (EC 4.2.1.2). Genes: fumC (FNH13_16340, A0A516GED5)
  (S)-malate = fumarate + H2O [RHEA:12460]

Sub-pathway: isocitrate from oxaloacetate
Step 1 of 2: citrate synthase (unknown stereospecificity) (EC 2.3.3.16); citrate (Si)-synthase (EC 2.3.3.1). Genes: FNH13_05580 (A0A516G8R1)
  oxaloacetate + acetyl-CoA + H2O = citrate + CoA + H(+) [RHEA:16845]
Step 2 of 2: aconitate hydratase (EC 4.2.1.3). Genes: FNH13_09085 (A0A516GAC2)
  citrate = D-threo-isocitrate [RHEA:10336]

Sub-pathway: succinyl-CoA from 2-oxoglutarate (dehydrogenase route)
Step 1 of 1: dihydrolipoyllysine-residue succinyltransferase (EC 2.3.1.61); oxoglutarate dehydrogenase (succinyl-transferring) (EC 1.2.4.2). Genes: FNH13_16225 (A0A516GEA9)
  N(6)-[(R)-dihydrolipoyl]-L-lysyl-[protein] + succinyl-CoA = N(6)-[(R)-S(8)-succinyldihydrolipoyl]-L-lysyl-[protein] + CoA [RHEA:15213]
  N(6)-[(R)-lipoyl]-L-lysyl-[protein] + 2-oxoglutarate + H(+) = N(6)-[(R)-S(8)-succinyldihydrolipoyl]-L-lysyl-[protein] + CO2 [RHEA:12188]

Sub-pathway: succinate from succinyl-CoA (ligase route)
Step 1 of 1: succinate--CoA ligase (ADP-forming) (EC 6.2.1.5); succinate--CoA ligase (GDP-forming) (EC 6.2.1.4). Genes: sucD (FNH13_06025, A0A516G8V2), sucC (FNH13_06020, A0A516G8V9)
  succinate + ATP + CoA = succinyl-CoA + ADP + phosphate [RHEA:17661]
  GTP + succinate + CoA = succinyl-CoA + GDP + phosphate [RHEA:22120]

Pathway: tricarboxylic acid cycle (carbohydrate metabolism) in Ornithinimicrobium ciconiae.
